One subsystem of EMBL GEMs Paenibacillus mucilaginosus 3016, a genome-scale metabolic model of Paenibacillus mucilaginosus 3016: 7 reactions and 12 genes.
The model file names no subsystems; reactions are grouped by the subsystem or pathway that their identifiers have in BiGG, VMH, KEGG or MetaCyc, so a group may be only a fragment of its pathway.

reaction | equation | compartment | EC | gene rule | PMID
Acetyl CoA C acyltransferase  decanoyl CoA | Acetyl-CoA + Decanoyl CoA <-> 3-Oxododecanoyl-CoA + CoA | cytosol | 2.3.1.16 | WP_014371729.1 | -
Acetyl CoA C acyltransferase  dodecanoyl CoA | Acetyl-CoA + Dodecanoyl CoA n C120CoA <-> 3-Oxotetradecanoyl-CoA + CoA | cytosol | - | WP_014371729.1 | -
Acyl CoA dehydrogenase  2 methylbutnoyl CoA | O2 + 2 2-Methylbutanoyl-CoA -> 2 H2O + 2 Trans-2-Methylbut-2-enoyl-CoA | cytosol | 1.3.99.2 | WP_014370908.1 or WP_014371728.1 or WP_014371829.1 | -
Acyl CoA dehydrogenase  decanoyl CoA | NAD+ + Decanoyl CoA <-> Trans-Dec-2-enoyl-CoA + H+ + NADH | cytosol | 1.1.1, 1.3.99.3 | WP_014370908.1 | -
Acyl CoA dehydrogenase  dodecanoyl CoA | NAD+ + Dodecanoyl CoA n C120CoA <-> H+ + NADH + Trans Dodec 2 enoyl CoA | cytosol | - | WP_014370908.1 | -
3 hydroxyacyl CoA dehydrogenase | NAD+ + 3-Hydroxy-2-methylpropanoate -> H+ + NADH + S Methylmalonate semialdehyde | cytosol | - | WP_014371730.1 | -
B-ketoacyl synthetase (n-C14:0) | Acetyl-CoA + 17 H+ + 6 Malonyl-CoA + 12 NADPH -> 6 CO2 + 7 CoA + 5 H2O + 12 NADP+ + Tetradecanoate (n-C14:0) | cytosol | 2.3.1.41 | (WP_013919533.1 and WP_013919537.1) or (WP_013913897.1 and WP_013919533.1 and WP_013919535.1 and WP_014369036.1 and WP_014369464.1 and WP_014371993.1) | -

Subsystem: Lipids